# Cell wall organisation > lignin > monolignol biosynthesis > p-coumaroyl shikimate/quinate 3'-hydroxylase (C3'H)

Organism: Pisum sativum
Source: MapMan bin assignment (PLAZA 5.0)

Genes assigned to this bin (1):
- Psat3g081920

Identifier: 21.6.1.2
Parent bin: Cell wall organisation > lignin > monolignol biosynthesis
